One subsystem of 2650158.4 (emmamglass/ProbioticsAndWomensHealth), a genome-scale metabolic model of Bacteroides luhongzhouii: 26 reactions and 25 genes.
The model file names no subsystems; reactions are grouped by the subsystem or pathway that their identifiers have in BiGG, VMH, KEGG or MetaCyc, so a group may be only a fragment of its pathway.
Gene identifiers with a prefix, such as boa:Bovatus_03663, appear to be sequence matches in KEGG and can belong to other species.

reaction | equation | compartment | EC | gene rule | PMID
N-acetyl-L-citrulline amidohydrolase | N-Acetyl-L-citrulline + H2O <=> Acetate + Citrulline | cytosol | 3.5.1.16 | boa:Bovatus_03663 | -
2-N-acetyl-L-ornithine amidohydrolase | N-Acetylornithine + H2O <=> Ornithine + Acetate | cytosol | 3.5.1.14, 3.5.1.16 | boa:Bovatus_03663 | -
Carbamoyl-phosphate:L-ornithine carbamoyltransferase | Ornithine + Carbamoylphosphate => Phosphate + H+ + Citrulline | cytosol | 2.1.3.3 | stq:Spith_0607 | -
L-Ornithine Ammonia-Lyase (Cyclizing; L-Proline-Forming) | Ornithine => L-Proline + NH3 | cytosol | 4.3.1.12 | - | -
Proline Racemase | L-Proline => D-Proline | cytosol | 5.1.1.4 | apra:G3A50_21160 | -
1-pyrroline-5-carboxylate reductase | NADP + L-Proline <=> 1-Pyrroline-5-carboxylate + NADPH + 2 H+ | cytosol | 1.5.1.2 | bxy:BXY_48080 | -
1-pyrroline-5-carboxylate reductase | NAD + L-Proline <=> NADH + 2 H+ + 1-Pyrroline-5-carboxylate | cytosol | 1.5.1.2 | bxy:BXY_48080 | -
2-N-acetyl-L-ornithine:2-oxoglutarate 5-aminotransferase | 2-Oxoglutarate + N-Acetylornithine <=> 2-Acetamido-5-oxopentanoate + L-Glutamate | cytosol | 2.6.1.11 | bxy:BXY_48090 | -
ATP-L-glutamate 5-phosphotransferase | ATP + L-Glutamate <=> L-Glutamyl 5-phosphate + ADP | cytosol | 2.7.2.11 | bxy:BXY_47800 | -
Glutamate-5-Semialdehyde Dehydrogenase, Glyoxysome | NADPH + H+ + L-Glutamyl 5-phosphate => L-Glutamate5-semialdehyde + NADP + Phosphate | cytosol | 1.2.1.41 | bxy:BXY_47790 | -
L-erythro-4-Hydroxyglutamate:2-oxoglutarate aminotransferase | (2S,4R)-2-amino-4-hydroxypentanedioate + 2-Oxoglutarate <=> (2R)-2-hydroxy-4-oxopentanedioate + L-Glutamate | cytosol | 2.6.1.1, 2.6.1.23 | bcae:A4V03_14670 or metf:CFE53_03530 or tro:trd_A0452 or bxy:BXY_44850 | -
N-Acetyl-G-Glutamyl-Phosphate Reductase, Irreversible, Mitochondrial | n-acetylglutamyl-phosphate + NADPH + H+ <=> NADP + Phosphate + 2-Acetamido-5-oxopentanoate | cytosol | 1.2.1.38 | bxy:BXY_48110 | -
ACETYLGLUTKIN-RXN | N-Acetyl-L-glutamate + ATP <=> ADP + n-acetylglutamyl-phosphate | cytosol | 2.7.2.8 | boa:Bovatus_03532 | -
4-Guanidinobutanamide amidohydrolase | 4-Guanidinobutanamide + H2O => 4-Guanidinobutanoate + NH3 | cytosol | 3.5.1.4 | lagg:B0E33_10030 or vei:Veis_0353 | -
carbamoyl-phosphate:N2-succinyl-L-ornithine carbamoyltransferase | N2-Succinyl-L-ornithine + Carbamoylphosphate => N-Succinyl-L-citrulline + Phosphate + H+ | cytosol | 2.1.3.11 | bxy:BXY_47780 | -
carboxyspermidine carboxy-lyase (spermidine-forming) | (2S)-2-amino-5-[(3-aminopropyl)amino]pentanoate + H+ => Spermidine + CO2 | cytosol | 4.1.1.-, 4.1.1.96 | bxy:BXY_02300 | -
carboxynorspermidine carboxy-lyase (norspermidine-forming) | (2S)-2-amino-4-[(3-aminopropyl)amino]butanoate + H+ => Bis(3-aminopropyl)amine + CO2 | cytosol | 4.1.1.-, 4.1.1.96 | bxy:BXY_02300 | -
ARGDC | L-Arginine + H+ <=> CO2 + Agmatine | cytosol | 4.1.1.19 | bxy:BXY_27170 | -
AGMATINE-DEIMINASE-RXN | Agmatine + H2O => N-Carbamoylputrescine + NH3 | cytosol | 3.5.3.12 | bxy:BXY_05000 | -
N-Carbamoylputrescine amidohydrolase | N-Carbamoylputrescine + H2O + 2 H+ => CO2 + NH3 + Putrescine | cytosol | 3.5.1.53 | bxy:BXY_05010 | -
Acetyl-Coa:Putrescine N-Acetyltransferase | Putrescine + Acetyl-CoA => N-Acetylputrescine + CoA + H+ | cytosol | 2.3.1.57 | mfa:Mfla_0941 or boa:Bovatus_00538 | -
HPROa | trans-4-Hydroxy-L-proline + NAD <=> 3-Hydroxy-L-1-pyrroline-5-carboxylate + NADH + 2 H+ | cytosol | 1.5.1.2 | bxy:BXY_48080 | -
L-hydroxyproline dehydrogenase (NADP) | NADP + trans-4-Hydroxy-L-proline <=> NADPH + 2 H+ + 3-Hydroxy-L-1-pyrroline-5-carboxylate | cytosol | 1.5.1.2 | bxy:BXY_48080 | -
Urea-1-carboxylate amidohydrolase | Allophanate + H2O + 3 H+ => 2 CO2 + 2 NH3 | cytosol | 3.5.1.54 | ndp:E2C04_14660 | -
Creatinine iminohydrolase | Creatinine + H2O + H+ <=> N-Methylhydantoin + NH3 | cytosol | 3.5.4.1, 3.5.4.21 | loki:Lokiarch_40350 | -
Creatinine amidohydrolase | Creatinine + H2O <=> Creatine | cytosol | 3.5.2.10 | boa:Bovatus_00643 | -

Genes: boa:Bovatus_03663, bxy:BXY_47800, mfa:Mfla_0941, boa:Bovatus_00538, bxy:BXY_48090, apra:G3A50_21160, bcae:A4V03_14670, metf:CFE53_03530, tro:trd_A0452, bxy:BXY_44850, bxy:BXY_48110, boa:Bovatus_03532, lagg:B0E33_10030, vei:Veis_0353, bxy:BXY_47780, bxy:BXY_02300, bxy:BXY_05000, bxy:BXY_27170, stq:Spith_0607, bxy:BXY_48080, bxy:BXY_05010, ndp:E2C04_14660, bxy:BXY_47790, loki:Lokiarch_40350, boa:Bovatus_00643

Subsystem: Arginine and proline metabolism